MapMan bin: Cell wall organisation > cutin and suberin > export > cuticular lipid exporter (PEC1)
Species: Setaria italica
Database: MapMan bin assignment (PLAZA 5.0)
Identifier: 21.9.4.3
Parent bin: Cell wall organisation > cutin and suberin > export

Genes assigned to this bin (1):
- Seita.5G125600
